Siroheme biosynthesis in Sphingobacterium deserti

Class: Porphyrin-containing compound metabolism. Proteins placed by automatic annotation (unreviewed entries).

Sub-pathway: sirohydrochlorin from precorrin-2
Step 1 of 1: precorrin-2 dehydrogenase (EC 1.3.1.76). Genes: DI53_3476 (A0A0B8SYZ5)
  precorrin-2 + NAD(+) = sirohydrochlorin + NADH + 2 H(+) [RHEA:15613]
